Propanoate degradation in Azospirillum palustre

Class: Organic acid metabolism. Proteins placed by automatic annotation (unreviewed entries).

Member: aconitate hydratase (EC 4.2.1.3); 2-methylisocitrate dehydratase (EC 4.2.1.99). Genes: acnB (CRT60_19370, A0A2B8B9R2)
  citrate = D-threo-isocitrate [RHEA:10336]
  (2S,3R)-3-hydroxybutane-1,2,3-tricarboxylate = 2-methyl-cis-aconitate + H2O [RHEA:17941]
